Organism: Durio zibethinus
Source: MapMan bin assignment (PLAZA 5.0)

Uridine/cytidine kinase (5):
Duzib147G0250, Duzib187G1463, Duzib268G0671, Duzib084G0620, Duzib213G0502

Uracil phosphoribosyltransferase (2):
Duzib093G1348, Duzib128G0016

MapMan bin: Nucleotide metabolism > pyrimidines > salvage pathway
Identifier: 6.2.2
Parent bin: Nucleotide metabolism > pyrimidines
Child terms with annotated genes: Nucleotide metabolism > pyrimidines > salvage pathway > uridine/cytidine kinase (UCK) (5); Nucleotide metabolism > pyrimidines > salvage pathway > uracil phosphoribosyltransferase (UPP) (2)
